Organism: Panicum virgatum
Source: PlantRegMap
Method: promoter motif matches that lie in conserved elements or pass the FunTFBS conservation filter

Targets with a functional binding site (FunTFBS) (27):
Pavir.8NG274300, Pavir.2NG525500, Pavir.9KG282000, Pavir.9NG373900, Pavir.8NG027100, Pavir.4NG306500, Pavir.5NG422600, Pavir.2KG486100, Pavir.6NG323800, Pavir.7KG287100, Pavir.1NG235700, Pavir.1NG557800, Pavir.9NG789800, Pavir.3NG052100, Pavir.9NG290100, Pavir.2KG131000, Pavir.3KG142800, Pavir.9NG538400, Pavir.J263000, Pavir.7NG446200, Pavir.8KG044600, Pavir.J513700, Pavir.9NG114400, Pavir.2KG215500, Pavir.3NG052200,
Pavir.8KG037400, Pavir.9KG243300

Targets with a motif in a conserved element (125):
Pavir.1KG122400, Pavir.1KG177500, Pavir.1KG300000, Pavir.1KG389800, Pavir.1KG508900, Pavir.1NG016000, Pavir.1NG104500, Pavir.1NG418900, Pavir.1NG467800, Pavir.1NG491700, Pavir.2KG159700, Pavir.2KG205900, Pavir.2KG352600, Pavir.2KG396600, Pavir.2NG264400, Pavir.2NG282600, Pavir.2NG369700, Pavir.2NG443300, Pavir.2NG449700, Pavir.2NG594500, Pavir.3KG174300, Pavir.3KG192000, Pavir.3KG230900, Pavir.3KG499400, Pavir.3NG103000,
Pavir.3NG103500, Pavir.4KG081200, Pavir.4KG278400, Pavir.4NG270000, Pavir.5KG041300, Pavir.5KG045100, Pavir.5KG156100, Pavir.5KG225300, Pavir.5KG403800, Pavir.5KG439600, Pavir.5KG449000, Pavir.5KG551400, Pavir.5NG024600, Pavir.5NG031900, Pavir.5NG045100, Pavir.5NG046300, Pavir.5NG145700, Pavir.5NG243700, Pavir.5NG360500, Pavir.5NG367100, Pavir.5NG505800, Pavir.5NG521700, Pavir.5NG628300, Pavir.6KG066100, Pavir.6KG112400,
Pavir.6KG134900, Pavir.6KG301300, Pavir.6KG377100, Pavir.6NG010500, Pavir.6NG010600, Pavir.6NG028800, Pavir.6NG075000, Pavir.6NG108400, Pavir.6NG215300, Pavir.6NG298600, Pavir.7KG044900, Pavir.7KG107100, Pavir.7KG164600, Pavir.7KG167100, Pavir.7KG312800, Pavir.7KG375000, Pavir.7NG101500, Pavir.7NG158400, Pavir.7NG159700, Pavir.7NG178700, Pavir.7NG245300, Pavir.7NG286800, Pavir.7NG303300, Pavir.7NG322200, Pavir.7NG408200,
Pavir.7NG423200, Pavir.7NG439800, Pavir.8KG088600, Pavir.8KG145400, Pavir.8KG393200, Pavir.8NG070200, Pavir.8NG155000, Pavir.8NG354600, Pavir.9KG038900, Pavir.9KG185900, Pavir.9KG241700, Pavir.9KG299500, Pavir.9KG301400, Pavir.9KG319900, Pavir.9KG385300, Pavir.9KG505300, Pavir.9KG555300, Pavir.9KG568500, Pavir.9KG585100, Pavir.9KG593900, Pavir.9KG612500, Pavir.9KG631700, Pavir.9KG650600, Pavir.9NG007200, Pavir.9NG080100,
Pavir.9NG120700, Pavir.9NG138300, Pavir.9NG156600, Pavir.9NG156700, Pavir.9NG244200, Pavir.9NG281500, Pavir.9NG296700, Pavir.9NG393400, Pavir.9NG405100, Pavir.9NG413500, Pavir.9NG462500, Pavir.9NG506600, Pavir.9NG519100, Pavir.9NG519200, Pavir.9NG683100, Pavir.9NG770400, Pavir.9NG780600, Pavir.9NG782200, Pavir.9NG782300, Pavir.9NG793000, Pavir.9NG794200, Pavir.9NG830400, Pavir.J229000, Pavir.J275900, Pavir.J605300

Regulon: Pavir.1NG550900 targets
